EMBL GEMs Desulfovibrio fructosivorans JJ: Nitrogen metabolism
Organism: Desulfovibrio fructosivorans JJ
4 reactions and 3 genes.
The model file names no subsystems; reactions are grouped by the subsystem or pathway that their identifiers have in BiGG, VMH, KEGG or MetaCyc, so a group may be only a fragment of its pathway.

1. Agmatine deaminase, EC 3.5.3.12
   Agmatine + H2O -> H+ + Ammonium + N-Carbamoylputrescine  (cytosol)
   Genes: WP_005996795.1

2. N-carbamoylputrescine amidohydrolase
   2 H+ + 2 H2O + N-Carbamoylputrescine -> Bicarbonate + Ammonium + Putrescine  (cytosol)
   Genes: WP_005992801.1

3. Nitrous oxide reductase (nadh), EC 1.7.99.6
   H+ + Nitrous oxide + Nicotinamide adenine dinucleotide - reduced -> H2O + Nicotinamide adenine dinucleotide + Nitrogen  (cytosol)
   Genes: WP_005997069.1

4. Nitrite Reductase (Menaquinole-8, periplasm)
   3 Menaquinol 8 [cytosol] + 2 H+ [periplasm] + Nitrite [periplasm] -> 3 Menaquinone 8 [cytosol] + 2 H2O [periplasm] + Ammonium [periplasm]

Genes: WP_005996795.1, WP_005992801.1, WP_005997069.1